Pathway: Lysine biosynthesis - Defluviicoccus sp. SSA4
KEGG pathway dex00300
Organism: Defluviicoccus sp. SSA4 (Prokaryotes > Bacteria > Alphaproteobacteria > Defluviicoccus)
Projected from a reference pathway through KEGG orthologs, so not all of it need apply to this organism.
Class: Metabolism > Amino acid metabolism

Lysine biosynthesis, succinyl-DAP pathway, aspartate => lysine (module M00016, partly present)
Step 1: L-Aspartate => 4-Phospho-L-aspartate. ATP + L-Aspartate <=> ADP + 4-Phospho-L-aspartate (R00480, EC 2.7.2.4). Catalysed by aspartate kinase: HWD60_18195.
Step 2: 4-Phospho-L-aspartate => L-Aspartate 4-semialdehyde. L-Aspartate 4-semialdehyde + Orthophosphate + NADP+ <=> 4-Phospho-L-aspartate + NADPH + H+ (R02291, EC 1.2.1.11). Catalysed by aspartate-semialdehyde dehydrogenase: HWD60_12880.
Step 3: L-Aspartate 4-semialdehyde => (2S,4S)-4-Hydroxy-2,3,4,5-tetrahydrodipicolinate. L-Aspartate 4-semialdehyde + Pyruvate <=> (2S,4S)-4-Hydroxy-2,3,4,5-tetrahydrodipicolinate + H2O (R10147, EC 4.3.3.7). Catalysed by 4-hydroxy-tetrahydrodipicolinate synthase: HWD60_15395, HWD60_20030.
Step 4: (2S,4S)-4-Hydroxy-2,3,4,5-tetrahydrodipicolinate => 2,3,4,5-Tetrahydrodipicolinate. 2,3,4,5-Tetrahydrodipicolinate + NAD+ + H2O <=> (2S,4S)-4-Hydroxy-2,3,4,5-tetrahydrodipicolinate + NADH + H+ (R04198, EC 1.17.1.8). Catalysed by 4-hydroxy-tetrahydrodipicolinate reductase: HWD60_20090. Alternatively: 2,3,4,5-Tetrahydrodipicolinate + NADP+ + H2O <=> (2S,4S)-4-Hydroxy-2,3,4,5-tetrahydrodipicolinate + NADPH + H+ (R04199, EC 1.17.1.8). Catalysed by 4-hydroxy-tetrahydrodipicolinate reductase: HWD60_20090.
Step 5: 2,3,4,5-Tetrahydrodipicolinate => N-Succinyl-2-L-amino-6-oxoheptanedioate. Succinyl-CoA + 2,3,4,5-Tetrahydrodipicolinate + H2O <=> CoA + N-Succinyl-2-L-amino-6-oxoheptanedioate (R04365, EC 2.3.1.117). Catalysed by 2,3,4,5-tetrahydropyridine-2,6-dicarboxylate N-succinyltransferase: dapD (HWD60_15650).
Step 6: N-Succinyl-2-L-amino-6-oxoheptanedioate <=> N-Succinyl-LL-2,6-diaminoheptanedioate. N-Succinyl-LL-2,6-diaminoheptanedioate + 2-Oxoglutarate <=> N-Succinyl-2-L-amino-6-oxoheptanedioate + L-Glutamate (R04475, EC 2.6.1.17). Catalysed by acetylornithine/N-succinyldiaminopimelate aminotransferase: HWD60_08960; N-succinyldiaminopimelate aminotransferase: HWD60_17120.
Step 7: N-Succinyl-LL-2,6-diaminoheptanedioate => LL-2,6-Diaminoheptanedioate. N-Succinyl-LL-2,6-diaminoheptanedioate + H2O <=> Succinate + LL-2,6-Diaminoheptanedioate (R02734, EC 3.5.1.18). Catalysed by succinyl-diaminopimelate desuccinylase: dapE (HWD60_15655).
Step 8: LL-2,6-Diaminoheptanedioate <=> meso-2,6-Diaminoheptanedioate. Reaction R02735. No gene is listed for this step.
Step 9: meso-2,6-Diaminoheptanedioate => L-Lysine. meso-2,6-Diaminoheptanedioate <=> L-Lysine + CO2 (R00451, EC 4.1.1.20). Catalysed by diaminopimelate decarboxylase: lysA (HWD60_16705).

Further reactions
* meso-2,6-Diaminoheptanedioate => UDP-N-acetylmuramoyl-L-alanyl-gamma-D-glutamyl-meso-2,6-diaminopimelate. ATP + UDP-N-acetylmuramoyl-L-alanyl-D-glutamate + meso-2,6-Diaminoheptanedioate <=> ADP + Orthophosphate + UDP-N-acetylmuramoyl-L-alanyl-gamma-D-glutamyl-meso-2,6-diaminopimelate (R02788, EC 6.3.2.13). Catalysed by MurE/MurF fusion protein: HWD60_14895.
* UDP-N-acetylmuramoyl-L-alanyl-gamma-D-glutamyl-meso-2,6-diaminopimelate => UDP-N-acetylmuramoyl-L-alanyl-D-glutamyl-6-carboxy-L-lysyl-D-alanyl-D-alanine. ATP + UDP-N-acetylmuramoyl-L-alanyl-gamma-D-glutamyl-meso-2,6-diaminopimelate + D-Alanyl-D-alanine <=> ADP + Orthophosphate + UDP-N-acetylmuramoyl-L-alanyl-D-glutamyl-6-carboxy-L-lysyl-D-alanyl-D-alanine (R04617, EC 6.3.2.10). Catalysed by MurE/MurF fusion protein: HWD60_14895.
* L-Homoserine <=> L-Aspartate 4-semialdehyde. L-Homoserine + NAD+ <=> L-Aspartate 4-semialdehyde + NADH + H+ (R01773, EC 1.1.1.3). Catalysed by homoserine dehydrogenase: HWD60_16620.
* L-Homoserine <=> L-Aspartate 4-semialdehyde. L-Homoserine + NADP+ <=> L-Aspartate 4-semialdehyde + NADPH + H+ (R01775, EC 1.1.1.3). Catalysed by homoserine dehydrogenase: HWD60_16620.
